Organism: Ananas comosus
Source: MapMan bin assignment (PLAZA 5.0)

Genes assigned to this bin (2):
- Aco002379
- LOC109709501 (folylpolyglutamate synthase-like)

MapMan bin: Coenzyme metabolism > tetrahydrofolate metabolism > folyl-polyglutamate synthetase
Identifier: 7.5.6
Parent bin: Coenzyme metabolism > tetrahydrofolate metabolism
